EMBL GEMs Bartonella grahamii as4aup: Lysine biosynthesis
Organism: Bartonella grahamii as4aup
3 reactions and 2 genes.
The model file names no subsystems; reactions are grouped by the subsystem or pathway that their identifiers have in BiGG, VMH, KEGG or MetaCyc, so a group may be only a fragment of its pathway.

- Acetyl-CoA + H2O + 2,3,4,5-Tetrahydrodipicolinate -> Coenzyme A + N-Acetyl-L-2-amino-6-oxopimelate in the cytosol. L-2,3,4,5-tetrahydrodipicolinate N2-acetyltransferase (EC 2.3.1.89), encoded by WP_015856627.1.
- L-Glutamate + N-Acetyl-L-2-amino-6-oxopimelate <-> 2-Oxoglutarate + N6-Acetyl-LL-2,6-diaminoheptanedioate in the cytosol. E N-acetyl-L,L-diaminopimelate aminotransferase (EC 2.6.1.-), encoded by WP_012754528.1.
- H2O + N6-Acetyl-LL-2,6-diaminoheptanedioate <-> LL-2,6-Diaminoheptanedioate + Acetate in the cytosol. N-acetyl-L,L-diaminopimelate deacetylase (EC 3.5.1.47), no gene assigned.